Menaquinone biosynthesis in Antricoccus suffuscus

Class: Quinol/quinone metabolism. Proteins placed by automatic annotation (unreviewed entries).

Sub-pathway: menaquinol from 1,4-dihydroxy-2-naphthoate
Step 1 of 2: 1,4-dihydroxy-2-naphthoate polyprenyltransferase (EC 2.5.1.74). Genes: menA (CLV47_102138, A0A2T1A4C5)
  an all-trans-polyprenyl diphosphate + 1,4-dihydroxy-2-naphthoate + H(+) = a 2-demethylmenaquinol + CO2 + diphosphate [RHEA:26478]
Step 2 of 2: demethylmenaquinone methyltransferase (EC 2.1.1.163). Genes: menG (CLV47_11951, A0A2T0ZS02)
  a 2-demethylmenaquinol + S-adenosyl-L-methionine = a menaquinol + S-adenosyl-L-homocysteine + H(+) [RHEA:42640]

Not placed at a step:
Member: o-succinylbenzoate synthase (EC 4.2.1.113). Genes: menC (CLV47_11942, A0A2T0ZRV4)
  (1R,6R)-6-hydroxy-2-succinyl-cyclohexa-2,4-diene-1-carboxylate = 2-succinylbenzoate + H2O [RHEA:10196]
Member: 2-succinyl-5-enolpyruvyl-6-hydroxy-3-cyclohexene-1-carboxylic-acid synthase (EC 2.2.1.9). Genes: menD (CLV47_11943, A0A2T0ZS66)
  isochorismate + 2-oxoglutarate + H(+) = 5-enolpyruvoyl-6-hydroxy-2-succinyl-cyclohex-3-ene-1-carboxylate + CO2 [RHEA:25593]
Member: 1,4-dihydroxy-2-naphthoyl-CoA synthase (EC 4.1.3.36). Genes: menB (CLV47_11940, A0A2T0ZS30)
  2-succinylbenzoyl-CoA + H(+) = 1,4-dihydroxy-2-naphthoyl-CoA + H2O [RHEA:26562]
